Carbohydrate metabolism > nucleotide sugar biosynthesis > UDP-D-galacturonic acid biosynthesis
Acer truncatum, MapMan bin assignment (PLAZA 5.0)

Identifier: 3.13.4
Parent bin: Carbohydrate metabolism > nucleotide sugar biosynthesis
Child terms with annotated genes: Carbohydrate metabolism > nucleotide sugar biosynthesis > UDP-D-galacturonic acid biosynthesis > UDP-D-glucuronic acid 4-epimerase (4); Carbohydrate metabolism > nucleotide sugar biosynthesis > UDP-D-galacturonic acid biosynthesis > salvage biosynthesis (1)

Carbohydrate metabolism > nucleotide sugar biosynthesis > UDP-D-galacturonic acid biosynthesis > UDP-D-glucuronic acid 4-epimerase (4):
Atru.chr1.660 Atru.chr4.1580 Atru.chr5.292 Atru.chr7.448

Carbohydrate metabolism > nucleotide sugar biosynthesis > UDP-D-galacturonic acid biosynthesis > salvage biosynthesis (1):
Atru.chr7.986
